Biotin biosynthesis in Streptomyces bauhiniae

Class: Cofactor biosynthesis. Proteins placed by automatic annotation (unreviewed entries).

Sub-pathway: 7,8-diaminononanoate from 8-amino-7-oxononanoate (SAM route)
Step 1 of 1: adenosylmethionine--8-amino-7-oxononanoate transaminase (EC 2.6.1.62). Genes: bioA (E5083_27660, A0A4Z1CV01)
  (8S)-8-amino-7-oxononanoate + S-adenosyl-L-methionine = S-adenosyl-4-methylsulfanyl-2-oxobutanoate + (7R,8S)-7,8-diammoniononanoate [RHEA:16861]

Sub-pathway: biotin from 7,8-diaminononanoate
Step 1 of 2: dethiobiotin synthase (EC 6.3.3.3). Genes: bioD (E5083_27655, A0A4Z1CVH1)
  (7R,8S)-7,8-diammoniononanoate + CO2 + ATP = (4R,5S)-dethiobiotin + ADP + phosphate + 3 H(+) [RHEA:15805]
Step 2 of 2: biotin synthase (EC 2.8.1.6). Genes: bioB (E5083_27665, A0A4Z1CVI4)
  (4R,5S)-dethiobiotin + (sulfur carrier)-SH + 2 reduced [2Fe-2S]-[ferredoxin] + 2 S-adenosyl-L-methionine = (sulfur carrier)-H + biotin + 2 5'-deoxyadenosine + 2 L-methionine + 2 oxidized [2Fe-2S]-[ferredoxin] [RHEA:22060]
